Protein homeostasis > protein quality control > ER Quality Control (ERQC) machinery > BiP chaperone system > co-chaperone (P58/ERdj6)
Oryza sativa Japonica Group, MapMan bin assignment (MapMan store resource 541)

Identifier: 19.1.1.2.3
Parent bin: Protein homeostasis > protein quality control > ER Quality Control (ERQC) machinery > BiP chaperone system

Genes assigned to this bin (2):
- LOC4328607 (dnaJ protein P58IPK homolog A-like)
- P58B
